L-phenylalanine degradation in Dipodomys ordii

Class: Amino-acid degradation. Proteins placed by automatic annotation (unreviewed entries).

Sub-pathway: acetoacetate and fumarate from L-phenylalanine
Step 1 of 6: phenylalanine 4-monooxygenase (EC 1.14.16.1). Genes: Pah (A0A1S3FL22)
  (6R)-L-erythro-5,6,7,8-tetrahydrobiopterin + L-phenylalanine + O2 = (4aS,6R)-4a-hydroxy-L-erythro-5,6,7,8-tetrahydrobiopterin + L-tyrosine [RHEA:20273]
Step 2 of 6: tyrosine transaminase (EC 2.6.1.5); aromatic-amino-acid transaminase (EC 2.6.1.57). Genes: Tat (A0A1S3EV08)
  L-tyrosine + 2-oxoglutarate = 3-(4-hydroxyphenyl)pyruvate + L-glutamate [RHEA:15093]
Step 4 of 6: homogentisate 1,2-dioxygenase (EC 1.13.11.5). Genes: Hgd (A0A1S3FFL2)
  homogentisate + O2 = 4-maleylacetoacetate + H(+) [RHEA:15449]
Step 5 of 6: maleylacetoacetate isomerase (EC 5.2.1.2); glutathione transferase (EC 2.5.1.18). Genes: Gstz1 (A0A1S3F123)
  4-maleylacetoacetate = 4-fumarylacetoacetate [RHEA:14817]
  RX + glutathione = an S-substituted glutathione + a halide anion + H(+) [RHEA:16437]
Step 6 of 6: fumarylacetoacetase (EC 3.7.1.2). Genes: Fah (A0A1S3EW48)
  4-fumarylacetoacetate + H2O = acetoacetate + fumarate + H(+) [RHEA:10244]
